EMBL GEMs Pseudopelagicola gijangensis DSM 100564: Reactions with no subsystem
Organism: Pseudopelagicola gijangensis DSM 100564
17 reactions and 12 genes.

reaction | equation | compartment | EC | gene rule | PMID
ALCD3: Alcohol dehydrogenase (propanol) | Nicotinamide adenine dinucleotide + 1-Propanol ⇌ H+ + Nicotinamide adenine dinucleotide - reduced + Propanal | cytosol | 1.1.1.202 | WP_073249137.1 | -
ASR2: Arsenate reductase (thioredoxin) | Arsenate + Reduced thioredoxin → Arsenite + H2O + Oxidized thioredoxin | cytosol | 1.20.4.4 | WP_073248615.1 | -
ECOAH5_2: 3 hydroxyacyl CoA dehydratase  3 hydroxydodecanoyl CoA | (S)-3-Hydroxydodecanoyl-CoA ⇌ H2O + Trans Dodec 2 enoyl CoA | cytosol | - | WP_073255767.1 | -
FRNDPR2r_1: Ferredoxin : nadp reductase | H+ + Nicotinamide adenine dinucleotide - reduced + 2 Nicotinamide adenine dinucleotide phosphate + Ferredoxin (reduced form 4:2) → Nicotinamide adenine dinucleotide + 2 Nicotinamide adenine dinucleotide phosphate - reduced + Ferredoxin (oxidized form 4:2) | cytosol | - | WP_073250830.1 | -
GRXR: Glutaredoxin reductase | Glutaredoxin (oxidized) + 2 Reduced glutathione → Glutaredoxin (reduced) + Oxidized glutathione | cytosol | 1.8.4.2 | WP_073253369.1 | -
SCYSSL_1: SCYSSL | 2 Reduced glutathione + S-Sulfo-L-cysteine ⇌ L-Cysteine + Oxidized glutathione + H+ + Sulfite | cytosol | - | - | -
CYSLY3: Cysteine lyase (nadph) | L-Cysteine + H+ + Nicotinamide adenine dinucleotide phosphate - reduced → L-Alanine + Hydrogen sulfide + Nicotinamide adenine dinucleotide phosphate | cytosol | - | WP_073250022.1 | -
Growth: Biomass reaction | 0.000215957 10-Formyltetrahydrofolate + 0.497466 L-Alanine + 0.000215957 S-Adenosyl-L-methionine + 0.286451 L-Arginine + 0.233442 L-Asparagine + 0.233442 L-Aspartate + 52.4155 ATP + 0.00504062 Calcium + 0.00504062 Chloride + 0.000557809 Coenzyme A + 9.68419e-05 Co2+ + 0.129292 CTP + 0.000686609 Cu2+ + 0.0886878 L-Cysteine + 0.0253397 DATP + 0.0261638 DCTP + 0.0261638 DGTP + 0.0253397 DTTP + 0.000215957 Flavin adenine dinucleotide oxidized + 0.00650293 Fe2+ + 0.00756142 Fe3+ + 0.254849 L-Glutamine + 0.254849 L-Glutamate + 0.59329 Glycine + 0.208303 GTP + 47.0666 H2O + 0.0917461 L-Histidine + 0.281354 L-Isoleucine + 0.189029 Potassium + 0.436303 L-Leucine + 0.332324 L-Lysine + 0.148832 L-Methionine + 0.00840103 Magnesium + 0.000215957 5,10-Methylenetetrahydrofolate + 0.000669178 Mn2+ + 9.68419e-05 Menaquinol 8 + 0.00177318 Nicotinamide adenine dinucleotide + 0.000432883 Nicotinamide adenine dinucleotide phosphate + 0.179414 L-Phenylalanine + 0.214074 L-Proline + 0.000215957 Pyridoxal 5'-phosphate + 0.000215957 Riboflavin + 0.208977 L-Serine + 0.004201 Sulfate + 0.000215957 5,6,7,8-Tetrahydrofolate + 0.000215957 Thiamine diphosphate + 0.245675 L-Threonine + 0.0550478 L-Tryptophan + 0.133541 L-Tyrosine + 0.0968419 Undecaprenyl-diphospho-N-acetylmuramoyl-(N-acetylglucosamine)-L-ala-D-glu-meso-2,6-diaminopimeloyl-D-ala-D-ala + 0.139553 UTP + 0.409798 L-Valine + 0.000330231 Zinc → 52.2462 ADP + 52.2462 H+ + 52.242 Phosphate + 0.749462 Diphosphate | cytosol | - | - | -
HACD1_2: 3 hydroxyacyl CoA dehydrogenase  acetoacetyl CoA | Acetoacetyl-CoA + H+ + Nicotinamide adenine dinucleotide - reduced ⇌ Nicotinamide adenine dinucleotide + S 3 Hydroxybutyryl CoA | cytosol | - | WP_073253178.1 | -
ECOAH1_2: 3 hydroxyacyl CoA dehydratase  3 hydroxybutanoyl CoA | S 3 Hydroxybutyryl CoA ⇌ Crotonoyl-CoA + H2O | cytosol | - | WP_073255767.1 | -
HOPNTAL3 | 4-Hydroxy-2-oxopentanoate → Acetaldehyde + Pyruvate | cytosol | 4.1.3.39 | - | -
ICH: IMP cyclohydrolase | 5-Formamido-1-(5-phospho-D-ribosyl)imidazole-4-carboxamide → H2O + IMP | cytosol | 3.5.4.10 | WP_073248375.1 | -
KAT2: 3-ketoacyl-CoA thiolase | 3-Oxohexanoyl-CoA + Coenzyme A → Acetyl-CoA + Butanoyl-CoA | cytosol | 2.3.1.9 | WP_073248324.1 | -
HMGCOASi: Hydroxymethylglutaryl CoA synthase (ir) | Acetoacetyl-CoA + Acetyl-CoA + H2O → Coenzyme A + H+ + Hydroxymethylglutaryl CoA | cytosol | 2.3.3.10 | - | -
PGK_1: Phosphoglycerate kinase | 3-Phospho-D-glyceroyl phosphate + ADP ⇌ 3-Phospho-D-glycerate + ATP | cytosol | - | WP_073249870.1 | -
SDPTAi: Succinyldiaminopimelate transaminase | L-Glutamate + N-Succinyl-2-L-amino-6-oxoheptanedioate → 2-Oxoglutarate + N-Succinyl-LL-2,6-diaminoheptanedioate | cytosol | 2.6.1.17 | WP_073251582.1 | -
XYLI2i: Xylose isomerase | D-Fructose → D-Glucose | cytosol | 5.3.1.5 | WP_073248877.1 | -

Genes: WP_073249137.1, WP_073248615.1, WP_073250022.1, WP_073255767.1, WP_073250830.1, WP_073253369.1, WP_073253178.1, WP_073248375.1, WP_073248324.1, WP_073249870.1, WP_073251582.1, WP_073248877.1